4-amino-4-deoxy-beta-L-arabinose-lipid A biosynthesis in Erwinia mallotivora

Class: Lipopolysaccharide metabolism. Proteins placed by automatic annotation (unreviewed entries).

Other members. Genes: arnT (BG55_22690, A0A014NII5)
